MapMan bin: Solute transport > carrier-mediated transport > MFS superfamily > SP family > polyol/monosaccharide transporter (PLT)
Species: Lolium perenne
Database: MapMan bin assignment (PLAZA 5.0)
Identifier: 24.2.2.1.7
Parent bin: Solute transport > carrier-mediated transport > MFS superfamily > SP family

Genes assigned to this bin (14):
- V3.Lp_chr2_0G18256
- V3.Lp_chr2_0G24534
- V3.Lp_chr2_0G24548
- V3.Lp_chr2_0G6040
- V3.Lp_chr2_0G6050
- V3.Lp_chr2_0G6060
- V3.Lp_chr4_0G14480
- V3.Lp_chr4_0G2220
- V3.Lp_chr4_0G2224
- V3.Lp_chr4_0G24506
- V3.Lp_chr4_0G24508
- V3.Lp_chr4_0G6312
- V3.Lp_chr5_0G5246
- V3.Lp_chr7_0.1G6894
